Pathway: Glyoxylate and dicarboxylate metabolism - Sphingomonas koreensis
KEGG pathway skr00630
Organism: Sphingomonas koreensis (Prokaryotes > Bacteria > Alphaproteobacteria > Sphingomonas)
Genes are placed on KEGG's reference pathway by orthology. The organism may not use every step.
Class: Metabolism > Carbohydrate metabolism

Glyoxylate cycle (module M00012, complete in this genome):
1. Acetyl-CoA + Oxaloacetate <=> Citrate. Citrate + CoA <=> Acetyl-CoA + H2O + Oxaloacetate (R00351, EC 2.3.3.1). Catalysed by citrate synthase: BRX40_10130.
2. Citrate <=> cis-Aconitate. Citrate <=> cis-Aconitate + H2O (R01325, EC 4.2.1.3). Catalysed by aconitate hydratase A / 2-methylisocitrate dehydratase: BRX40_20005.
3. cis-Aconitate <=> Isocitrate. Isocitrate <=> cis-Aconitate + H2O (R01900, EC 4.2.1.3). Catalysed by aconitate hydratase A / 2-methylisocitrate dehydratase: BRX40_20005.
4. Isocitrate => Glyoxylate. Isocitrate <=> Succinate + Glyoxylate (R00479, EC 4.1.3.1). Catalysed by isocitrate/methylisocitrate lyase: BRX40_02605.
5. Acetyl-CoA + Glyoxylate <=> (S)-Malate. (S)-Malate + CoA <=> Acetyl-CoA + H2O + Glyoxylate (R00472, EC 2.3.3.9). Catalysed by malate synthase: BRX40_21550.
6. (S)-Malate <=> Oxaloacetate. (S)-Malate + NAD+ <=> Oxaloacetate + NADH + H+ (R00342, EC 1.1.1.37). Catalysed by malate dehydrogenase: BRX40_08475.

Propanoyl-CoA metabolism, propanoyl-CoA => succinyl-CoA (module M00741, complete in this genome):
1. Propanoyl-CoA => (S)-Methylmalonyl-CoA. ATP + Propanoyl-CoA + HCO3- <=> ADP + Orthophosphate + (S)-Methylmalonyl-CoA (R01859, EC 6.4.1.3). Catalysed by propionyl-CoA carboxylase alpha subunit: BRX40_16450; propionyl-CoA carboxylase beta subunit: BRX40_16500.
2. (S)-Methylmalonyl-CoA => (R)-Methylmalonyl-CoA. (R)-Methylmalonyl-CoA <=> (S)-Methylmalonyl-CoA (R02765, EC 5.1.99.1). Catalysed by methylmalonyl-CoA/ethylmalonyl-CoA epimerase: BRX40_16485.
3. (R)-Methylmalonyl-CoA <=> Succinyl-CoA (R00833, EC 5.4.99.2). Catalysed by methylmalonyl-CoA mutase: BRX40_16470.

Further reactions:
Acetyl-CoA => Acetoacetyl-CoA. 2 Acetyl-CoA <=> CoA + Acetoacetyl-CoA (R00238, EC 2.3.1.9). Catalysed by acetyl-CoA C-acetyltransferase: BRX40_00155, BRX40_00210, BRX40_07695, BRX40_09885.
Acetoacetyl-CoA => (R)-3-Hydroxybutanoyl-CoA. (R)-3-Hydroxybutanoyl-CoA + NADP+ <=> Acetoacetyl-CoA + NADPH + H+ (R01977, EC 1.1.1.36). Catalysed by acetoacetyl-CoA reductase: BRX40_07860.
(2S)-Ethylmalonyl-CoA <=> (2R)-Ethylmalonyl-CoA (R09979, EC 5.1.99.1). Catalysed by methylmalonyl-CoA/ethylmalonyl-CoA epimerase: BRX40_16485.
2-Phosphoglycolate => Glycolate. 2-Phosphoglycolate + H2O <=> Glycolate + Orthophosphate (R01334, EC 3.1.3.18). Catalysed by phosphoglycolate phosphatase: BRX40_09635, BRX40_09730, BRX40_18325.
Glycolate + Oxygen <=> Glyoxylate + Hydrogen peroxide (R00475, EC 1.1.3.15). Catalysed by glycolate dehydrogenase FAD-linked subunit: BRX40_01535; glycolate dehydrogenase FAD-binding subunit: BRX40_01530; glycolate dehydrogenase iron-sulfur subunit: BRX40_01525.
Hydrogen peroxide => Oxygen. 2 Hydrogen peroxide <=> Oxygen + 2 H2O (R00009, EC 1.11.1.6). Catalysed by catalase: BRX40_16890.
Glycine => L-Serine. 5,10-Methylenetetrahydrofolate + Glycine + H2O <=> Tetrahydrofolate + L-Serine (R00945, EC 2.1.2.1). Catalysed by glycine hydroxymethyltransferase: glyA (BRX40_02715).
Hydroxypyruvate => D-Glycerate. D-Glycerate + NAD+ <=> Hydroxypyruvate + NADH + H+ (R01388, EC 1.1.1.26). Catalysed by glyoxylate reductase: BRX40_07715.
D-Glycerate => 3-Phospho-D-glycerate. ATP + D-Glycerate <=> ADP + 3-Phospho-D-glycerate (R01514, EC 2.7.1.31). Catalysed by D-glycerate 3-kinase: BRX40_01330.
Glycine => Ammonia. Glycine + Tetrahydrofolate + NAD+ <=> 5,10-Methylenetetrahydrofolate + Ammonia + CO2 + NADH + H+ (R01221, EC 1.4.1.27). Catalysed by glycine cleavage system P protein (glycine dehydrogenase) subunit 1: BRX40_20190; glycine cleavage system P protein (glycine dehydrogenase) subunit 2: BRX40_20185; dihydrolipoyl dehydrogenase: BRX40_08450, BRX40_18060; glycine cleavage system T protein (aminomethyltransferase): BRX40_20200; glycine cleavage system H protein: BRX40_20195.
Glycolate => Glyoxylate. Glycolate + Acceptor <=> Glyoxylate + Reduced acceptor (R00476, EC 1.1.99.14). Catalysed by glycolate dehydrogenase FAD-linked subunit: BRX40_01535; glycolate dehydrogenase FAD-binding subunit: BRX40_01530; glycolate dehydrogenase iron-sulfur subunit: BRX40_01525.
Glycolate <=> Glyoxylate. Glycolate + NAD+ <=> Glyoxylate + NADH + H+ (R00717, EC 1.1.1.26). Catalysed by glyoxylate reductase: BRX40_07715.
L-Glutamate => L-Glutamine. ATP + L-Glutamate + Ammonia <=> ADP + Orthophosphate + L-Glutamine (R00253, EC 6.3.1.2). Catalysed by glutamine synthetase: BRX40_19570.
Hydroxypyruvate <=> 2-Hydroxy-3-oxopropanoate (R01394, EC 5.3.1.22). Catalysed by hydroxypyruvate isomerase: BRX40_12075.
Acetate => Acetyl-CoA. ATP + Acetate + CoA <=> AMP + Diphosphate + Acetyl-CoA (R00235, EC 6.2.1.1). Catalysed by acetyl-CoA synthetase: BRX40_08600.
4-Hydroxy-2-oxoglutarate <=> Pyruvate + Glyoxylate (R00470, EC 4.1.3.42). Catalysed by 2-dehydro-3-deoxyphosphogluconate aldolase / (4S)-4-hydroxy-2-oxoglutarate aldolase: BRX40_15175.
N-Formylderivatives => Formate. N-Formyl-L-glutamate + H2O <=> Formate + L-Glutamate (R00525, EC 3.5.1.68). Catalysed by N-formylglutamate deformylase: BRX40_16600.
N-Formylderivatives => Formate. 10-Formyltetrahydrofolate + H2O <=> Formate + Tetrahydrofolate (R00944, EC 3.5.1.10). Catalysed by formyltetrahydrofolate deformylase: BRX40_05525.

Compounds on the reference map, across all species:
Oxygen; CO2; Ammonia; Pyruvate; Acetyl-CoA; L-Glutamate; 2-Oxoglutarate; Hydrogen peroxide; Acetate; Oxaloacetate; Glycine; Succinate; Glyoxylate; L-Aspartate; Formate; L-Glutamine; L-Serine; Succinyl-CoA; Propanoyl-CoA; Glycerone phosphate; Butanoyl-CoA; (S)-Malate; Citrate; Glycolate; Hydroxypyruvate; 3-Phospho-D-glycerate; Oxalate; D-Glycerate; Glycolaldehyde; Isocitrate; Oxalyl-CoA; Acetoacetyl-CoA; cis-Aconitate; meso-Tartaric acid; 2-Phospho-D-glycerate; (S)-Methylmalonyl-CoA; Formyl-CoA; Crotonoyl-CoA; Pentanoyl-CoA; (R,R)-Tartaric acid; Dihydroxyfumarate; 2-Phosphoglycolate; 4-Hydroxy-2-oxoglutarate; 2-Hydroxy-3-oxopropanoate; D-Ribulose 1,5-bisphosphate; (R)-Methylmalonyl-CoA; Ethylene glycol; Mesaconate; 3-Ethylmalate; 3-Oxalomalate; 3-Propylmalate; Formyl phosphate; 2-Hydroxy-3-oxoadipate; 2-Hydroxy-3-oxosuccinate; trans-2,3-Epoxysuccinate; (R)-3-Hydroxybutanoyl-CoA; L-threo-3-Methylaspartate; L-Malyl-CoA; Iminoaspartate; L-erythro-3-Methylmalyl-CoA; 2-Methylfumaryl-CoA; N-Formylderivatives; (2S)-Ethylmalonyl-CoA; (2S)-Methylsuccinyl-CoA; D-erythro-3-Hydroxyaspartate; (2R)-Ethylmalonyl-CoA; D-Ribulose 1-phosphate

Modules complete in this genome:
Glyoxylate cycle (M00012)
Propanoyl-CoA metabolism, propanoyl-CoA => succinyl-CoA (M00741)
Glycine cleavage system (M00621)

Related pathways:
Glycolysis / Gluconeogenesis; Citrate cycle (TCA cycle); Pentose phosphate pathway; Ascorbate and aldarate metabolism; Fatty acid degradation; Purine metabolism; Alanine, aspartate and glutamate metabolism; Glycine, serine and threonine metabolism; Cysteine and methionine metabolism; Pyruvate metabolism; Carbon fixation by Calvin cycle; Vitamin B6 metabolism; Nitrogen metabolism
